Adenosylcobalamin biosynthesis in Ottowia beijingensis

Class: Cofactor biosynthesis. Proteins placed by automatic annotation (unreviewed entries).

Sub-pathway: adenosylcobalamin from cob(II)yrinate a,c-diamide
Step 2 of 7: corrinoid adenosyltransferase (EC 2.5.1.17). Genes: cobO (H0I39_00995, A0A853IX52)
  2 cob(II)alamin + reduced [electron-transfer flavoprotein] + 2 ATP = 2 adenosylcob(III)alamin + 2 triphosphate + oxidized [electron-transfer flavoprotein] + 3 H(+) [RHEA:28671]
  2 cob(II)yrinate a,c diamide + reduced [electron-transfer flavoprotein] + 2 ATP = 2 adenosylcob(III)yrinate a,c-diamide + 2 triphosphate + oxidized [electron-transfer flavoprotein] + 3 H(+) [RHEA:11528]
Step 7 of 7: adenosylcobinamide-GDP ribazoletransferase (EC 2.7.8.26). Genes: cobS (H0I39_00920, A0A853ISV6)
  alpha-ribazole 5'-phosphate + adenosylcob(III)inamide-GDP = adenosylcob(III)alamin 5'-phosphate + GMP + H(+) [RHEA:23560]
  alpha-ribazole + adenosylcob(III)inamide-GDP = adenosylcob(III)alamin + GMP + H(+) [RHEA:16049]

Not placed at a step:
Other members. Genes: cobD (H0I39_17005, A0A853IQY9)
